Organism: Brassica oleracea var. capitata
Source: Boleracea_capitataCyc enzyme list, placed on PMN pathways by enzyme name (computationally predicted pathway/genome database)

Reactions in order:
1. (+)-dihydrokaempferol + NADPH + dioxygen => (+)-taxifolin + NADP+ + H2O (EC 1.14.13.21)
   enzyme: flavonoid 3'-monooxygenase, encoded by Bol044573, Bol031443, Bol004912, Bol021794, Bol043829, Bol010373, Bol040710, Bol039394, Bol026199
2. (+)-taxifolin + dioxygen + NADPH + H+ => (+)-dihydromyricetin + NADP+ + H2O (EC 1.14.13)
   no enzyme is linked to this step in the database
3. (+)-dihydromyricetin + 2-oxoglutarate + dioxygen => myricetin + succinate + CO2 + H2O (EC 1.14.20.6)
   no enzyme is linked to this step in the database
4. S-adenosyl-L-methionine + myricetin => H+ + laricitrin + S-adenosyl-L-homocysteine (EC 2.1.1.267)
   no enzyme is linked to this step in the database
5. S-adenosyl-L-methionine + laricitrin => syringetin + S-adenosyl-L-homocysteine + H+ (EC 2.1.1.267)
   no enzyme is linked to this step in the database

Genes (9): Bol044573, Bol031443, Bol004912, Bol021794, Bol043829, Bol010373, Bol040710, Bol039394, Bol026199

This is the pathway syringetin biosynthesis

Identifier: PWY-5391
Pathway class: Flavonol Biosynthesis
Linked pathways: (+)-dihydrokaempferol -> flavonol biosynthesis
Evidence in the reference record: computational

Summary (from the reference record of this pathway):
General background: The 3',5'-methylated flavonol syringetin and its precursor myricetin has been found throughout the plant kingdom (e.g. [PMID 1367884] [PMID 10856635] [PMID 14690384] [PMID 15806302] but as for many other flavonoids the glycosylated derivatives occur more frequently than their aglycons. The occurrence of laricitrin, the 3'-monomethylated derivative of myricetin and direct precursor for syringetin has been verified during metabolic profiling in plants [PMID 17002441]. That demonstrates the existence of that compound (and its glucosides) on its own, indicating that laricitrin is not merely a transient intermediate of the pathway as assumed earlier. The pharmaceutical importance for human health has been demonstrated for many flavonols (for example pinobanksin biosynthesis, kaempferol glycoside biosynthesis (Arabidopsis), rutin biosynthesis). Similar reports exist with regard to myricetin and its methylated derivatives. The therapeutic potential of these compounds are considerable, as antioxidants as well as their use as anti-inflammatory, antiartherosclerotic and antithrombotic agents that have been revealed in related animal research (reviewed by [PMID 9251891]). Moreover, myricetin was found to reduce the danger of skin cancer, indicating its usefulness as an anticarcinogen [PMID 3128399]. About the pathway: The enzymatic step(s) representing the entry towards the biosynthetic route of syringetin are catalyzed by enzymes that form the intermediate dihydromyricetin. That is the first flavonol bearing three hydroxyl groups on the flavonoid B-ring. Dihydromyricetin is the branch point flavonol that is central to both the formation of syringetin and the biosynthesis of corresponding anthocyanins such as delphinidin (see anthocyanin biosynthesis (delphinidin 3-O-glucoside)) and derivatives thereof (e.g. petunidin, hirsutin, ternatin). The enzymes catalyzing the formation of dihydromyrecetin are cytochrome P450 dependent monooxygenases that either introduce two hydroxyl groups to dihydrokaempferol (flavonoid 3',5'-hydroxylases)(e.g. [PMID 10476065]) or form that compound using the successive interconnection of flavonoid 3'-hydroxylase (e.g. [PMID 10504566]) and flavonoid 3',5'-hydroxylase (e.g. [PMID 10567704]) via dihydroquercetin. The 2-oxoglutarate dependent flavonol synthase catalyzing the formation of flavonols from dihydroflavonols (EC 1.14.11.23) have been found in several plants [PMID 16556978] [PMID 12620339] [PMID 12782296] however the specific conversion of dihyromyricetin to myricetin remains to be corroborated. The final step in the pathway, the 3'- and 5'-O-methylation forming laricitrin and syringetin, respectively is carried out by a unique O-methyltransferase (CrOMT2) that catalyzes two consecutive methylation steps on the same substrate. It was demonstrated that dihydromyricetin was also a suitable substrate for this enzyme. The methylation pattern corresponds to the glycosides and anthocyanins found in Catharanthus roseus which supports the involvement of CrOMT2 in their biosynthesis [PMID 12482447].
